Carbohydrate-active enzymes of one genome, by CAZy family (locus or protein name [GenBank protein]).
Glycoside Hydrolases (GH) in 9 proteins; GlycosylTransferases (GT) in 25 proteins; Polysaccharide Lyases (PL) in 1 proteins; Carbohydrate Esterases (CE) in 7 proteins; Carbohydrate-Binding Modules (CBM) in 14 proteins

GH13 (1): ACB089_20905 [XGZ14319.1]
GH23 (1): ACB089_20775 [XGZ14294.1]
GH73 (1): ACB089_21395 [XGZ14414.1]
GH73+CBM50 (1): ACB089_15625 [XGZ13315.1]
GH170 (1): ACB089_07105 [XGZ16442.1]
GHnc (2): ACB089_10125 [XGZ17015.1]; ACB089_00885 [XGZ15350.1]
GT2 (7): ACB089_12790 [XGZ17509.1]; ACB089_24105 [XGZ14904.1]; ACB089_03460 [XGZ15795.1]; ACB089_18770 [XGZ13919.1]; ACB089_22435 [XGZ14614.1]; ACB089_21525 [XGZ14438.1]; ACB089_04460 [XGZ15978.1]
GT4 (7): ACB089_21515 [XGZ14436.1]; ACB089_18780 [XGZ17708.1]; ACB089_17165 (BshA) [XGZ13612.1]; ACB089_04340 [XGZ15955.1]; ACB089_21380 [XGZ14411.1]; ACB089_21520 [XGZ14437.1]; ACB089_18785 [XGZ13921.1]
GT26 (1): ACB089_21565 [XGZ14446.1]
GT28 (1): ACB089_12740 [XGZ17499.1]
GT51 (4): ACB089_22070 [XGZ14543.1]; ACB089_04910 [XGZ16063.1]; ACB089_16860 [XGZ13552.1]; ACB089_05635 [XGZ16163.1]
GT119 (4): ACB089_19755 (FtsW) [XGZ14106.1]; ACB089_12545 [XGZ17461.1]; ACB089_19960 [XGZ14147.1]; ACB089_01575 [XGZ15480.1]
GTnc (1): ACB089_22460 [XGZ14618.1]
PLnc (1): ACB089_02205 [XGZ17603.1]
CE4 (6): ACB089_00865 [XGZ15346.1]; ACB089_02895 [XGZ15709.1]; ACB089_10990 [XGZ17172.1]; ACB089_13630 [XGZ12945.1]; ACB089_22670 [XGZ14654.1]; ACB089_12780 [XGZ17507.1]
CE9 (1): ACB089_07060 (NagA) [XGZ16434.1]
CBM32 (1): ACB089_14865 [XGZ13171.1]
CBM50 (7): ACB089_06870 [XGZ16399.1]; ACB089_17415 [XGZ13660.1]; ACB089_22975 [XGZ14707.1]; ACB089_17025 (SafA) [XGZ13584.1]; ACB089_24950 [XGZ15038.1]; ACB089_16360 [XGZ13458.1]; ACB089_02665 [XGZ15665.1]
CBM50+CBM50 (3): ACB089_14840 [XGZ13166.1]; ACB089_25165 [XGZ15080.1]; ACB089_21355 [XGZ14406.1]
CBM50+CBM50+CBM50+GH18 (1): ACB089_06060 [XGZ16246.1]
CBM50+CBM50+GH18 (1): ACB089_01960 [XGZ17599.1]

Together, these records describe Lysinibacillus sp. RS10.